One subsystem of EMBL GEMs Fimbriimonas ginsengisoli Gsoil 348, a genome-scale metabolic model of Fimbriimonas ginsengisoli Gsoil 348: 20 reactions and 31 genes.
The model file names no subsystems; reactions are grouped by the subsystem or pathway that their identifiers have in BiGG, VMH, KEGG or MetaCyc, so a group may be only a fragment of its pathway.

reaction | equation | compartment | EC | gene rule | PMID
Alcohol dehydrogenase (ethanol, NADP) | Ethanol + NADP+ ⇌ Acetaldehyde + H+ + NADPH | cytosol | 1.1.1.1, 1.1.1.184, 1.1.1.2 | WP_025225268.1 or WP_025229457.1 or WP_084179224.1 | -
Enolase | D-Glycerate 2-phosphate ⇌ H2O + Phosphoenolpyruvate | cytosol | 4.2.1.11 | WP_025228977.1 | -
Pyruvate kinase | ADP + H+ + Phosphoenolpyruvate → ATP + Pyruvate | cytosol | 2.7.1.40 | WP_025226765.1 | -
L-lactate dehydrogenase | L-Lactate + NAD+ ⇌ H+ + NADH + Pyruvate | cytosol | 1.1.1.27 | WP_025225852.1 | -
Phosphoenolpyruvate synthase | ATP + H2O + Pyruvate → AMP + 2 H+ + Phosphoenolpyruvate + Phosphate | cytosol | 2.7.9.2 | WP_025226185.1 or WP_025229454.1 | -
Glucose 6 phosphate isomerase | Beta D glucose 6 phosphate ⇌ D-Fructose 6-phosphate | cytosol | 5.3.1.9 | WP_025228643.1 | -
Phosphofructokinase | ATP + D-Fructose 6-phosphate → ADP + D-Fructose 1,6-bisphosphate + H+ | cytosol | 2.7.1.11 | WP_025229481.1 or WP_025229704.1 | -
Fructose-bisphosphate aldolase | D-Fructose 1,6-bisphosphate ⇌ Dihydroxyacetone phosphate + Glyceraldehyde 3-phosphate | cytosol | 4.1.2.13 | WP_025226884.1 or WP_025228232.1 or WP_025229681.1 | -
Triose-phosphate isomerase | Dihydroxyacetone phosphate ⇌ Glyceraldehyde 3-phosphate | cytosol | 5.3.1.1 | WP_025228595.1 or WP_025228827.1 | -
Glyceraldehyde-3-phosphate dehydrogenase | Glyceraldehyde 3-phosphate + NAD+ + Phosphate ⇌ 3-Phospho-D-glyceroyl phosphate + H+ + NADH | cytosol | 1.2.1.59 | WP_025227358.1 | -
Phosphoglycerate kinase | 3-Phospho-D-glycerate + ATP ⇌ 3-Phospho-D-glyceroyl phosphate + ADP | cytosol | 2.7.2.3 | WP_025228595.1 | -
Fructose-bisphosphatase | D-Fructose 1,6-bisphosphate + H2O → D-Fructose 6-phosphate + Phosphate | cytosol | 3.1.3.11 | WP_025226938.1 or WP_025229358.1 | -
Glucose-6-phosphate isomerase | D-Glucose 6-phosphate ⇌ D-Fructose 6-phosphate | cytosol | 5.3.1.9 | WP_025228643.1 | -
Glycine-cleavage complex | NAD+ + Dihydrolipolprotein → H+ + NADH + Lipoylprotein | cytosol | 1.8.1.4 | WP_038473104.1 | -
Hexokinase (D-glucose:ATP) | ATP + D-Glucose → ADP + D-Glucose 6-phosphate + H+ | cytosol | 2.7.1.2 | WP_025226725.1 or WP_084178776.1 | -
PEPCK re | GTP + Oxaloacetate → CO2 + GDP + Phosphoenolpyruvate | cytosol | 4.1.1.32 | WP_052547653.1 | -
Phosphoglycerate mutase | D-Glycerate 2-phosphate ⇌ 3-Phospho-D-glycerate | cytosol | 5.4.2.12 | WP_025228111.1 or WP_025229019.1 or WP_025229131.1 or WP_025229377.1 | -
Glycogen phosphorylase | Glycogen + Phosphate → D-Glucose 1-phosphate | cytosol | - | WP_025228118.1 or WP_084179507.1 | -
Glucose-1-phosphate adenylyltransferase | ATP + D-Glucose 1-phosphate + H+ → ADPglucose + Diphosphate | cytosol | 2.7.7.27 | - | -
Glycogen synthase (ADPGlc) | ADPglucose → ADP + Glycogen + H+ | cytosol | 2.4.1.21 | WP_025229199.1 or WP_025229584.1 | -

Genes: WP_025225268.1, WP_025229457.1, WP_084179224.1, WP_025228977.1, WP_025226884.1, WP_025228232.1, WP_025229681.1, WP_025226938.1, WP_025229358.1, WP_025228643.1, WP_025227358.1, WP_038473104.1, WP_025228118.1, WP_084179507.1, WP_025229199.1, WP_025229584.1, WP_025226725.1, WP_084178776.1, WP_025225852.1, WP_052547653.1, WP_025229481.1, WP_025229704.1, WP_025228595.1, WP_025228111.1, WP_025229019.1, WP_025229131.1, WP_025229377.1, WP_025226185.1, WP_025229454.1, WP_025226765.1, WP_025228827.1

Subsystem: Glycolysis / Gluconeogenesis